Gut microbiome atlas model msp_1929: Galactose metabolism
Organism: unclassified ML615J-28 Tenericutes (metagenomic species pangenome msp_1929)
7 reactions.
The model file names no subsystems; reactions are grouped by the subsystem or pathway that their identifiers have in BiGG, VMH, KEGG or MetaCyc, so a group may be only a fragment of its pathway.

1. UDPglucose 4-epimerase (rxn00214), EC 5.1.3.2
   UDP-glucose ⇌ UDP-galactose  (cytosol)

2. UDP-D-galactopyranose furanomutase (rxn00358), EC 5.4.99.9
   UDP-galactose ⇌ UDP-D-galacto-1,4-furanose  (cytosol)

3. UDPgalactose:myo-inositol 1-alpha-D-galactosyltransferase (rxn00888), EC 2.4.1.123
   UDP-galactose + L-Inositol ⇌ UDP + Galactinol  (cytosol)

4. ATP:D-tagatose-6-phosphate 1-phosphotransferase (rxn02314), EC 2.7.1.11, 2.7.1.144, 2.7.1.145, 2.7.1.56
   ATP + D-Tagatose 6-phosphate → ADP + D-Tagatose 1,6-biphosphate  (cytosol)

5. ITP:D-Tagatose 6-phosphate 1-phosphotransferase (rxn02317), EC 2.7.1.11
   ITP + D-Tagatose 6-phosphate ⇌ IDP + D-Tagatose 1,6-biphosphate  (cytosol)

6. CTP:D-Tagatose 6-phosphate 1-phosphotransferase (rxn02315), EC 2.7.1.11
   CTP + D-Tagatose 6-phosphate → CDP + D-Tagatose 1,6-biphosphate  (cytosol)

7. UTP:D-Tagatose 6-phosphate 1-phosphotransferase (rxn02316), EC 2.7.1.11
   UTP + D-Tagatose 6-phosphate → UDP + D-Tagatose 1,6-biphosphate  (cytosol)